Photosynthesis > photophosphorylation > cytochrome b6/f complex > assembly > CCB cytochrome b6 maturation system (system IV) > assembly factor (CCB3)
Beta vulgaris subsp. vulgaris, MapMan bin assignment (MapMan store resource 534)

Identifier: 1.1.2.9.1.3
Parent bin: Photosynthesis > photophosphorylation > cytochrome b6/f complex > assembly > CCB cytochrome b6 maturation system (system IV)

Genes assigned to this bin (1):
- bv9_203300_uknn
